A KEGG organism pathway
Organism: Dipodomys merriami (Merriam's kangaroo rat) (Eukaryotes > Animals > Mammals > Rodents)
Genes are placed on KEGG's reference pathway by orthology. The organism may not use every step.
Only part of this genome's gene assignments is listed here.

[Interactions and regulation (reference wiring, genes placed by orthology)]
* Hras/138818570 [HRAS] activates Braf/Araf/138824822 [RAF1].
* Braf/Araf/138824822 [RAF1] activates Map2k1 by phosphorylation.
* Map2k1 activates Mapk1/138841723 [ERK] by phosphorylation.
* Mapk1/138841723 [ERK] activates Rps6ka5/138810517 [RPS6KA5] by phosphorylation.
* Fgfr3 acts indirectly on Hras group (Hras, Kras, Nras, 138818570 [HRAS]).
* Hras group activates Braf/Araf/138824822 [RAF1].
* Rassf1/138807686 [RASSF1] has lost its interaction with Hras group.
* 138817585 [CDKN2A] has lost its interaction with Mdm2.
* Mdm2 inhibits Tp53.
* Cdkn1a has lost its interaction with the complex of Cdk4 + Ccnd1.
* The complex of Cdk4 + Ccnd1 phosphorylates Rb1.
* 138817585 [CDKN2A] has lost its interaction with the complex of Cdk4 + Ccnd1.
* E2f1/E2f2/E2f3 dissociates from Rb1.
* Egf activates Erbb2 and Egfr.

[Genes]
* Mmp2 (138806898): matrix metalloproteinase-2 (gelatinase A) [K01398; EC 3.4.24.24]
* Cdk4 (138803510): cyclin-dependent kinase 4 [K02089; EC 2.7.11.22]
* Hras (138813003): GTPase HRas [K02833]
* 138818570: GTPase HRas [K02833]
* Egf (138826992): (RefSeq) pro-epidermal growth factor [K04357]
* Egfr (138809444): epidermal growth factor receptor [K04361; EC 2.7.10.1]
* Braf (138809860): B-Raf proto-oncogene serine/threonine-protein kinase [K04365; EC 2.7.11.1]
* 138824822: RAF proto-oncogene serine/threonine-protein kinase isoform X1 [K04366; EC 2.7.11.1]
* Map2k1 (138808865): mitogen-activated protein kinase kinase 1 [K04368; EC 2.7.12.2]
* Mapk1 (138808266): mitogen-activated protein kinase 1 [K04371; EC 2.7.11.24]
* 138841723: mitogen-activated protein kinase 3 [K04371; EC 2.7.11.24]
* Myc (138806005): Myc proto-oncogene protein [K04377]
* 138810517: ribosomal protein S6 kinase alpha-5 [K04445; EC 2.7.11.1]
* Rps6ka5 (138831490): ribosomal protein S6 kinase alpha-5 [K04445; EC 2.7.11.1]
* Tp53 (138813222): (RefSeq) cellular tumor antigen p53 [K04451]
* Ccnd1 (138818680): G1/S-specific cyclin-D1 [K04503]
* Erbb2 (138831056): receptor tyrosine-protein kinase erbB-2 [K05083; EC 2.7.10.1]
* Fgfr3 (138826506): fibroblast growth factor receptor 3 [K05094; EC 2.7.10.1]
* Vegfa (138828031): (RefSeq) vascular endothelial growth factor A, long form isoform X1 [K05448]
* Src (138816965): tyrosine-protein kinase Src [K05704; EC 2.7.10.2]
* Rb1 (138814204): retinoblastoma-associated protein [K06618]
* E2f3 (138828406): transcription factor E2F3 [K06620]
* 138817585: cyclin-dependent kinase inhibitor 2A [K06621]
* Cdkn1a (138828122): cyclin-dependent kinase inhibitor 1A [K06625]
* Mdm2 (138804123): E3 ubiquitin-protein ligase Mdm2 [K06643; EC 2.3.2.27]
* Kras (138820008): GTPase KRas [K07827]
* Nras (138816569): GTPase NRas [K07828]
* Hbegf (138837306): heparin-binding EGF-like growth factor [K08523]
* Araf (138840378): A-Raf proto-oncogene serine/threonine-protein kinase [K08845; EC 2.7.11.1]
* E2f2 (138838313): transcription factor E2F2 [K09389]
* 138807686: Ras association domain-containing protein 1 [K09850]
* Rassf1 (138815935): Ras association domain-containing protein 1 [K09850]
* Cxcl8 (138820549): (RefSeq) interleukin-8 [K10030]
* Thbs1 (138816188): thrombospondin 1 [K16857]
* E2f1 (138817322): transcription factor E2F1 [K17454]

The pathway described above: Bladder cancer - Dipodomys merriami (Merriam's kangaroo rat)
KEGG pathway dmer05219
Class: Human Diseases > Cancer: specific types
